Organism: Gallus gallus

Inferred computationally, by protein orthology, from the curated human pathway; names of forms and residue numbers follow that pathway's proteins.

Steps, following the curated links (steps without a link are placed after those that make their inputs):

Reaction 1: Glucagon-like Peptide 1 is secreted from intestinal L cells
Inputs: ArgN-GCG(98-127) [secretory granule lumen]
Outputs: ArgN-GCG(98-127) [extracellular region]
Positive regulators: FFAR4:FFAR4 ligands [plasma membrane] | GRP(24-50) [extracellular region] | Glc [extracellular region] | AcCho [extracellular region]
Where:
  ArgN-GCG(98-127): with L-arginine amide at 127
  FFAR4:FFAR4 ligands = complex of FFAR4, FFAR4 ligands
  FFAR4 ligands = any of 11,14,17-eicosatrienoic acid, 8,11,14-Eicosatrienoic acid, ELDA, EPA, MYSA, Stearate, ALA, GLA, Pmoa, DTTA, DPA, DHA, PALM, OLEA
  11,14,17-eicosatrienoic acid = all-cis-icosa-11,14,17-trienoic acid
  8,11,14-Eicosatrienoic acid = all-cis-icosa-8,11,14-trienoic acid
  ELDA = elaidic acid
  EPA = all-cis-5,8,11,14,17-icosapentaenoate
  MYSA = tetradecanoic acid
  Stearate = magnesium distearate
  ALA = alpha-linolenic acid
  GLA = gamma-linolenic acid
  Pmoa = palmitoleic acid
  DTTA = all-cis-docosa-7,10,13,16-tetraenoic acid
  DPA = (7Z,10Z,13Z,16Z,19Z)-docosapentaenoate
  DHA = (4Z,7Z,10Z,13Z,16Z,19Z)-docosahexaenoate
  PALM = hexadecanoate
  OLEA = oleate
  Glc = D-glucopyranose
  AcCho = acetylcholine
Evidence (PubMed): 15619630, 11564718, 18519800, 14719035, 17065399, 17681422, 16219666, 12540594, 12810581, 19001044
Leads to: step 2, step 3

Reaction 2: DPP4(1-766) hydrolyzes Glucagon-like Peptide-1 (GLP-1)
Inputs: ArgN-GCG(98-127)
Outputs: ArgN-GCG(100-127)
Compartment: extracellular region
Catalysed by: DPP4(1-766) [plasma membrane], serine-type endopeptidase activity (EC 3.4.21.-)
Where:
  ArgN-GCG(100-127): with L-arginine amide at 127
Evidence (PubMed): 8798518, 14719797, 15584901, 8100523

Reaction 3: DPP4(39-766) hydrolyzes Glucagon-like Peptide-1 (GLP-1)
Inputs: ArgN-GCG(98-127)
Outputs: ArgN-GCG(100-127)
Compartment: extracellular region
Catalysed by: DPP4(39-766), serine-type endopeptidase activity (EC 3.4.21.-)
Evidence (PubMed): 8798518, 14719797, 15584901, 7883856, 8100523

Reaction 4: DPP4 binds DPP4 inhibitors
Inputs: DPP4 inhibitors + DPP4(39-766)
Outputs: DPP4:DPP4 inhibitors
Compartment: extracellular region
Where:
  DPP4 inhibitors = any of sitagliptin, vildagliptin, saxagliptin, linagliptin, gemigliptin, anagliptin, teneligliptin, alogliptin, trelagliptin, omarigliptin, evogliptin, gosogliptin
  sitagliptin = sitagliptin [Guide to Pharmacology:6286]
  vildagliptin = vildagliptin [Guide to Pharmacology:6310]
  saxagliptin = saxagliptin [Guide to Pharmacology:6316]
  linagliptin = linagliptin [Guide to Pharmacology:6318]
  gemigliptin = Gemigliptin [PubChem Compound:11953153]
  anagliptin = anagliptin [Guide to Pharmacology:11582]
  teneligliptin = teneligliptin [Guide to Pharmacology:9906]
  alogliptin = alogliptin [Guide to Pharmacology:6319]
  trelagliptin = Trelagliptin [PubChem Compound:15983988]
  omarigliptin = omarigliptin [Guide to Pharmacology:8402]
  evogliptin = evogliptin [PubChem Compound:25022354]
  gosogliptin = gosogliptin [Guide to Pharmacology:7413]
  DPP4:DPP4 inhibitors = complex of DPP4(39-766), DPP4 inhibitors
Evidence (PubMed): 15126524, 11978683, 30828317, 16517403, 8100523

Reaction 5: Proglucagon translocates from the ER Lumen to secretory granules
Inputs: GCG(21-180) [endoplasmic reticulum lumen]
Outputs: GCG(21-180) [secretory granule lumen]
Evidence (PubMed): 3900195

Genes (4): DPP4, FFAR4, GCG, GRP

Name of the pathway: Synthesis, secretion, and inactivation of Glucagon-like Peptide-1 (GLP-1)
Reactome R-GGA-381771; GO: glucagon processing (GO:0120116)

Parent pathway: Incretin synthesis, secretion, and inactivation

Evidence (PubMed): 11564718, 1499644, 19074620, 17498508, 17263764, 17928588